# Protein modification > glycosylation

Organism: Selaginella moellendorffii
Source: MapMan bin assignment (PLAZA 5.0)

Protein modification > glycosylation > N-linked glycosylation (54):
- SMO111G0079
- SMO111G0159
- SMO112G0012
- SMO112G0048
- SMO117G0136
- SMO117G0345
- SMO118G0372
- SMO133G0027
- SMO134G0264
- SMO137G0039
- SMO137G0293
- SMO142G0035
- SMO142G0075
- SMO143G0166
- SMO143G0258
- SMO147G0209
- SMO171G0140
- SMO174G0078
- SMO196G0061
- SMO196G0126
- SMO200G0019
- SMO200G0031
- SMO200G0224
- SMO201G0157
- SMO203G0113
- SMO228G0096
- SMO232G0030
- SMO232G0036
- SMO232G0042
- SMO232G0097
- SMO232G0137
- SMO238G0034
- SMO239G0002
- SMO241G0007
- SMO241G0025
- SMO347G0076
- SMO347G0263
- SMO351G0034
- SMO351G0289
- SMO351G0521
- SMO353G0172
- SMO356G0486
- SMO358G0027
- SMO358G0259
- SMO358G0322
- SMO358G0350
- SMO358G0537
- SMO358G0678
- SMO358G0743
- SMO364G0515
- SMO367G0218
- SMO367G0753
- SMO367G0757
- SMO367G1219

Protein modification > glycosylation > O-linked glycosylation (12):
SMO140G0053, SMO141G0039, SMO356G0065, SMO347G0623, SMO143G0317, SMO348G0028, SMO334G0063, SMO147G0298, SMO329G0009, SMO215G0010, SMO134G0201, SMO329G0033

Identifier: 18.1
Parent bin: Protein modification
Child terms with annotated genes: Protein modification > glycosylation > N-linked glycosylation (54); Protein modification > glycosylation > O-linked glycosylation (12)
